A KEGG organism pathway
Organism: Lacticaseibacillus parahuelsenbergensis (Prokaryotes > Bacteria > Bacilli > Lacticaseibacillus)
Derived from the reference map by orthology, which does not show that the pathway is active here.
Only part of this genome's gene assignments is listed here.

Reactions
  UDP-N-acetyl-3-(1-carboxyvinyl)-D-glucosamine => UDP-N-acetylmuramate. UDP-N-acetylmuramate + NAD+ <=> UDP-N-acetyl-3-(1-carboxyvinyl)-D-glucosamine + NADH + H+ (R03191, EC 1.3.1.98). Catalysed by UDP-N-acetylmuramate dehydrogenase: murB (LACPH_000920).
  UDP-N-acetylmuramate => UDP-N-acetylmuramoyl-L-alanine. ATP + UDP-N-acetylmuramate + L-Alanine <=> ADP + Orthophosphate + UDP-N-acetylmuramoyl-L-alanine (R03193, EC 6.3.2.8). Catalysed by UDP-N-acetylmuramate--alanine ligase: murC (LACPH_001598).
  UDP-N-acetylmuramoyl-L-alanine => UDP-N-acetylmuramoyl-L-alanyl-D-glutamate. ATP + UDP-N-acetylmuramoyl-L-alanine + D-Glutamate <=> ADP + Orthophosphate + UDP-N-acetylmuramoyl-L-alanyl-D-glutamate (R02783, EC 6.3.2.9). Catalysed by UDP-N-acetylmuramoylalanine--D-glutamate ligase: murD (LACPH_001182).
  UDP-N-acetylmuramoyl-L-alanyl-gamma-D-glutamyl-L-lysine + D-Alanyl-D-alanine => UDPMurNAc(oyl-L-Ala-D-gamma-Glu-L-Lys-D-Ala-D-Ala). ATP + UDP-N-acetylmuramoyl-L-alanyl-gamma-D-glutamyl-L-lysine + D-Alanyl-D-alanine <=> ADP + Orthophosphate + UDPMurNAc(oyl-L-Ala-D-gamma-Glu-L-Lys-D-Ala-D-Ala) (R04573, EC 6.3.2.10). Catalysed by UDP-N-acetylmuramoyl-tripeptide--D-alanyl-D-alanine ligase: murF (LACPH_002410).
  UDPMurNAc(oyl-L-Ala-D-gamma-Glu-L-Lys-D-Ala-D-Ala) + di-trans,poly-cis-Undecaprenyl phosphate => MurAc(oyl-L-Ala-D-gamma-Glu-L-Lys-D-Ala-D-Ala)-diphospho-undecaprenol. UDPMurNAc(oyl-L-Ala-D-gamma-Glu-L-Lys-D-Ala-D-Ala) + di-trans,poly-cis-Undecaprenyl phosphate <=> UMP + MurAc(oyl-L-Ala-D-gamma-Glu-L-Lys-D-Ala-D-Ala)-diphospho-undecaprenol (R05629, EC 2.7.8.13). Catalysed by phospho-N-acetylmuramoyl-pentapeptide-transferase: mraY (LACPH_001181).
  MurAc(oyl-L-Ala-D-gamma-Glu-L-Lys-D-Ala-D-Ala)-diphospho-undecaprenol => Undecaprenyl-diphospho-N-acetylmuramoyl-(N-acetylglucosamine)-L-alanyl-gamma-D-glutamyl-L-lysyl-D-alanyl-D-alanine. MurAc(oyl-L-Ala-D-gamma-Glu-L-Lys-D-Ala-D-Ala)-diphospho-undecaprenol + UDP-N-acetyl-alpha-D-glucosamine <=> Undecaprenyl-diphospho-N-acetylmuramoyl-(N-acetylglucosamine)-L-alanyl-gamma-D-glutamyl-L-lysyl-D-alanyl-D-alanine + UDP (R05662, EC 2.4.1.227). Catalysed by UDP-N-acetylglucosamine--N-acetylmuramyl-(pentapeptide) pyrophosphoryl-undecaprenol N-acetylglucosamine transferase: murG (LACPH_001183).
  UDP-N-acetylmuramoyl-L-alanyl-gamma-D-glutamyl-meso-2,6-diaminopimelate + D-Alanyl-D-alanine => UDP-N-acetylmuramoyl-L-alanyl-D-glutamyl-6-carboxy-L-lysyl-D-alanyl-D-alanine. ATP + UDP-N-acetylmuramoyl-L-alanyl-gamma-D-glutamyl-meso-2,6-diaminopimelate + D-Alanyl-D-alanine <=> ADP + Orthophosphate + UDP-N-acetylmuramoyl-L-alanyl-D-glutamyl-6-carboxy-L-lysyl-D-alanyl-D-alanine (R04617, EC 6.3.2.10). Catalysed by UDP-N-acetylmuramoyl-tripeptide--D-alanyl-D-alanine ligase: murF.
  UDP-N-acetylmuramoyl-L-alanyl-D-glutamyl-6-carboxy-L-lysyl-D-alanyl-D-alanine + di-trans,poly-cis-Undecaprenyl phosphate => Undecaprenyl-diphospho-N-acetylmuramoyl-L-alanyl-D-glutamyl-meso-2,6-diaminopimeloyl-D-alanyl-D-alanine. UDP-N-acetylmuramoyl-L-alanyl-D-glutamyl-6-carboxy-L-lysyl-D-alanyl-D-alanine + di-trans,poly-cis-Undecaprenyl phosphate <=> UMP + Undecaprenyl-diphospho-N-acetylmuramoyl-L-alanyl-D-glutamyl-meso-2,6-diaminopimeloyl-D-alanyl-D-alanine (R05630, EC 2.7.8.13). Catalysed by phospho-N-acetylmuramoyl-pentapeptide-transferase: mraY.
  Undecaprenyl-diphospho-N-acetylmuramoyl-L-alanyl-D-glutamyl-meso-2,6-diaminopimeloyl-D-alanyl-D-alanine => Undecaprenyl-diphospho-N-acetylmuramoyl-(N-acetylglucosamine)-L-alanyl-D-glutamyl-meso-2,6-diaminopimeloyl-D-alanyl-D-alanine. Undecaprenyl-diphospho-N-acetylmuramoyl-L-alanyl-D-glutamyl-meso-2,6-diaminopimeloyl-D-alanyl-D-alanine + UDP-N-acetyl-alpha-D-glucosamine <=> Undecaprenyl-diphospho-N-acetylmuramoyl-(N-acetylglucosamine)-L-alanyl-D-glutamyl-meso-2,6-diaminopimeloyl-D-alanyl-D-alanine + UDP (R05032, EC 2.4.1.227). Catalysed by UDP-N-acetylglucosamine--N-acetylmuramyl-(pentapeptide) pyrophosphoryl-undecaprenol N-acetylglucosamine transferase: murG.
  UDP-N-acetyl-3-(1-carboxyvinyl)-D-glucosamine => UDP-N-acetylmuramate. UDP-N-acetylmuramate + NADP+ <=> UDP-N-acetyl-3-(1-carboxyvinyl)-D-glucosamine + NADPH + H+ (R03192, EC 1.3.1.98). Catalysed by UDP-N-acetylmuramate dehydrogenase: murB.

Other genes on the map
  LACPH_000740: transglycosylase domain-containing protein [K03693]
  LACPH_001612: PBP1A family penicillin-binding protein [K12555; EC 2.4.99.28, 3.4.16.4]

Name of this pathway: Peptidoglycan biosynthesis - Lacticaseibacillus parahuelsenbergensis
KEGG pathway lpah00550
Class: Metabolism > Glycan biosynthesis and metabolism
